# Phenylalanine metabolism - Methanonatronarchaeum sp. AMET-Sl
KEGG pathway meae00360
Organism: Methanonatronarchaeum sp. AMET-Sl (Prokaryotes > Archaea > Methanobacteriota > Methanonatronarchaeum)
Genes are placed on KEGG's reference pathway by orthology. The organism may not use every step.
Class: Metabolism > Amino acid metabolism

Reactions:
- Phenylpyruvate <=> L-Phenylalanine. L-Phenylalanine + 2-Oxoglutarate <=> Phenylpyruvate + L-Glutamate (R00694, EC 2.6.1.1, 2.6.1.9). Catalysed by aspartate aminotransferase: QEN48_05735, QEN48_07575; histidinol-phosphate aminotransferase: hisC (QEN48_03230), QEN48_04025.
